UMP biosynthesis via de novo pathway in Corynebacterium marinum DSM 44953

Class: Pyrimidine metabolism. Proteins placed by automatic annotation (unreviewed entries).

Sub-pathway: (S)-dihydroorotate from bicarbonate
Step 1 of 3: carbamoyl-phosphate synthase (glutamine-hydrolyzing) (EC 6.3.5.5); glutaminase (EC 3.5.1.2). Genes: carA (B840_06735, A0A0B6TG54)
  hydrogencarbonate + L-glutamine + 2 ATP + H2O = carbamoyl phosphate + L-glutamate + 2 ADP + phosphate + 2 H(+) [RHEA:18633]
  L-glutamine + H2O = L-glutamate + NH4(+) [RHEA:15889]
Step 1 of 3: carbamoyl-phosphate synthase (glutamine-hydrolyzing) (EC 6.3.5.5); carbamoyl-phosphate synthase (ammonia) (EC 6.3.4.16). Genes: carB (B840_06730, A0A0B6TW41)
  hydrogencarbonate + L-glutamine + 2 ATP + H2O = carbamoyl phosphate + L-glutamate + 2 ADP + phosphate + 2 H(+) [RHEA:18633]
  hydrogencarbonate + NH4(+) + 2 ATP = carbamoyl phosphate + 2 ADP + phosphate + 2 H(+) [RHEA:18029]
Step 2 of 3: aspartate carbamoyltransferase (EC 2.1.3.2). Genes: pyrB (B840_06745, A0A0B6TRR8)
  carbamoyl phosphate + L-aspartate = N-carbamoyl-L-aspartate + phosphate + H(+) [RHEA:20013]
Step 3 of 3: dihydroorotase (EC 3.5.2.3). Genes: pyrC (B840_06740, A0A0B6TLZ5)
  (S)-dihydroorotate + H2O = N-carbamoyl-L-aspartate + H(+) [RHEA:24296]

Sub-pathway: orotate from (S)-dihydroorotate (quinone route)
Step 1 of 1: dihydroorotate dehydrogenase (quinone) (EC 1.3.5.2). Genes: pyrD (B840_06360, A0A0B6TLT5)
  (S)-dihydroorotate + a quinone = orotate + a quinol [RHEA:30187]

Sub-pathway: UMP from orotate
Step 1 of 2: orotate phosphoribosyltransferase (EC 2.4.2.10). Genes: pyrE (B840_11245, A0A0B6TYQ8)
  orotidine 5'-phosphate + diphosphate = orotate + 5-phospho-alpha-D-ribose 1-diphosphate [RHEA:10380]
Step 2 of 2: orotidine-5'-phosphate decarboxylase (EC 4.1.1.23). Genes: pyrF (B840_06725, A0A0B6TTP2)
  orotidine 5'-phosphate + H(+) = UMP + CO2 [RHEA:11596]
